One subsystem of EMBL GEMs Photobacterium proteolyticum 13 12, a genome-scale metabolic model of Photobacterium proteolyticum 13 12: 130 reactions and 87 genes.
The model file names no subsystems; reactions are grouped by the subsystem or pathway that their identifiers have in BiGG, VMH, KEGG or MetaCyc, so a group may be only a fragment of its pathway.

reaction | equation | compartment | EC | gene rule | PMID
2',3'-cyclic-nucleotide phosphodiesterase (UMP) (periplasm) | 2',3'-Cyclic UMP + H2O => 3'-UMP + H+ | periplasm | 3.1.4.16 | WP_075767912.1 | -
3'-nucleotidase (UMP) (periplasm) | 3'-UMP + H2O => Phosphate + Uridine | periplasm | 3.1.3.6 | WP_075767912.1 | -
2',3'-cyclic-nucleotide phosphodiesterase (CMP) (periplasm) | 2',3'-Cyclic CMP + H2O => 3'-cmp + H+ | periplasm | 3.1.4.16 | WP_075767912.1 | -
3'-nucleotidase (CMP) (periplasm) | 3'-cmp + H2O => Cytidine + Phosphate | periplasm | 3.1.3.6 | WP_075767912.1 | -
2',3'-cyclic-nucleotide phosphodiesterase (AMP) (periplasm) | 2',3'-Cyclic AMP + H2O => 3'-AMP + H+ | periplasm | 3.1.4.16 | WP_075767912.1 | -
3'-nucleotidase (AMP) (periplasm) | 3'-AMP + H2O => Adenosine + Phosphate | periplasm | 3.1.3.6 | WP_075767912.1 | -
2',3'-cyclic-nucleotide phosphodiesterase (GMP) (periplasm) | 2',3'-Cyclic GMP + H2O => 3'-GMP + H+ | periplasm | 3.1.4.16 | WP_075767912.1 | -
3'-nucleotidase (GMP) (periplasm) | 3'-GMP + H2O => Guanosine + Phosphate | periplasm | 3.1.3.6 | WP_075767912.1 | -
Adenylate kinase | AMP + ATP <=> 2 ADP | cytosol | 2.7.4.3 | WP_075768277.1 | -
Adentylate kinase (GTP) | AMP + GTP <=> ADP + GDP | cytosol | 2.7.4.4 | WP_075768277.1 | -
Adenylate cyclase | ATP => CAMP + Diphosphate | cytosol | 4.6.1.1 | WP_075762145.1 or WP_075762779.1 or WP_075764526.1 or WP_075767877.1 | -
3',5'-cyclic-nucleotide phosphodiesterase | CAMP + H2O => AMP + H+ | cytosol | 3.1.4.53 | WP_075762138.1 or WP_075767073.1 or WP_075767296.1 | -
Ap4A synthetase | 2 ATP + H+ => P1,P4-Bis(5'-adenosyl) tetraphosphate + Diphosphate | cytosol | 2.7.7 | WP_075762557.1 | -
Ap4A hydrolase | P1,P4-Bis(5'-adenosyl) tetraphosphate + H2O => 2 ADP + 2 H+ | cytosol | 3.6.1.41 | WP_075763520.1 | -
ATP amine hydrolysis (spontaneous) | ATP + H+ + H2O => ITP + Ammonium | cytosol | 3.5.4.18 | none (spontaneous) | -
Adentylate kinase (ITP) | AMP + ITP <=> ADP + IDP | cytosol | - | WP_075768277.1 | -
Nucleoside-triphosphatase (ITP) | H2O + ITP => H+ + IDP + Phosphate | cytosol | 3.6.1.5 | WP_075762489.1 or WP_075768172.1 | -
Nucleoside triphosphate pyrophosphorylase (itp) | H2O + ITP => H+ + IMP + Diphosphate | cytosol | 3.6.1.8 | WP_075763151.1 | -
5'-nucleotidase (IMP) | H2O + IMP => Inosine + Phosphate | cytosol | 3.1.3.5 | WP_075763089.1 or WP_075763221.1 | -
Insosine kinase | ATP + Inosine => ADP + H+ + IMP | cytosol | 2.7.1.73 | WP_075768279.1 | -
Purine-nucleoside phosphorylase (Inosine) | Inosine + Phosphate <=> Hypoxanthine + Alpha-D-Ribose 1-phosphate | cytosol | 2.4.2.15 | WP_075762499.1 | -
Hypoxanthine dehydrogenase | H2O + Hypoxanthine + NAD+ => H+ + NADH + Xanthine | cytosol | 1.17.1.4 | WP_075765095.1 or (WP_075766385.1 and WP_075766387.1) or (WP_075765081.1 and WP_075765083.1 and WP_075765085.1) | -
Purine-nucleoside phosphorylase (Xanthosine) | Phosphate + Xanthosine <=> Alpha-D-Ribose 1-phosphate + Xanthine | cytosol | 2.4.2.1 | WP_075762499.1 | -
Purine-nucleoside phosphorylase (Adenosine) | Adenosine + Phosphate <=> Adenine + Alpha-D-Ribose 1-phosphate | cytosol | 2.4.2.1 | WP_075762499.1 | -
Adenine deaminase | Adenine + H+ + H2O => Hypoxanthine + Ammonium | cytosol | 3.5.4.2 | WP_075766611.1 | -
Hypoxanthine phosphoribosyltransferase (Hypoxanthine) | Hypoxanthine + 5-Phospho-alpha-D-ribose 1-diphosphate => IMP + Diphosphate | cytosol | 2.4.2.8 | WP_075763786.1 or WP_083651726.1 | -
Purine-nucleoside phosphorylase (Deoxyinosine) | Deoxyinosine + Phosphate <=> 2-Deoxy-D-ribose 1-phosphate + Hypoxanthine | cytosol | 2.4.2.4 | WP_075762499.1 | -
Deoxyuridine phosphorylase | Deoxyuridine + Phosphate <=> 2-Deoxy-D-ribose 1-phosphate + Uracil | cytosol | 2.4.2.4 | WP_075762499.1 or WP_075762501.1 | -
Purine-nucleoside phosphorylase (Deoxyadenosine) | Deoxyadenosine + Phosphate <=> 2-Deoxy-D-ribose 1-phosphate + Adenine | cytosol | 2.4.2.1 | WP_075762499.1 | -
Purine-nucleoside phosphorylase (Deoxyguanosine) | Deoxyguanosine + Phosphate <=> 2-Deoxy-D-ribose 1-phosphate + Guanine | cytosol | 2.4.2.4 | WP_075762499.1 | -
Thymidine phosphorylase | Phosphate + Thymidine <=> 2-Deoxy-D-ribose 1-phosphate + Thymine | cytosol | 2.4.2.4 | WP_075762501.1 | -
Guanine deaminase | Guanine + H+ + H2O => Ammonium + Xanthine | cytosol | 3.5.4.3 | WP_075764267.1 or WP_075765073.1 or WP_075766390.1 | -
Xanthine dehydrogenase | H2O + NAD+ + Xanthine => H+ + NADH + Urate | cytosol | 1.17.1.4 | WP_075765095.1 or (WP_075766385.1 and WP_075766387.1) or (WP_075765081.1 and WP_075765083.1 and WP_075765085.1) | -
Xanthine phosphoribosyltransferase | 5-Phospho-alpha-D-ribose 1-diphosphate + Xanthine => Diphosphate + Xanthosine 5'-phosphate | cytosol | 2.4.2.8 | WP_075763786.1 | -
5'-nucleotidase (XMP) | H2O + Xanthosine 5'-phosphate => Phosphate + Xanthosine | cytosol | 3.1.3.5 | WP_075763089.1 or WP_075763221.1 or WP_075767533.1 | -
Guanine phosphoribosyltransferase | Guanine + 5-Phospho-alpha-D-ribose 1-diphosphate => GMP + Diphosphate | cytosol | 2.4.2.8 | WP_075763786.1 or WP_083651726.1 | -
Guanylate kinase (GMP:ATP) | ATP + GMP <=> ADP + GDP | cytosol | 2.7.4.8 | WP_075763035.1 | -
5'-nucleotidase (GMP) | GMP + H2O => Guanosine + Phosphate | cytosol | 3.1.3.5 | WP_075763089.1 or WP_075763221.1 or WP_075767533.1 | -
Guanosine kinase | ATP + Guanosine => ADP + GMP + H+ | cytosol | 2.7.1.73 | WP_075768279.1 | -
Purine-nucleoside phosphorylase (Guanosine) | Guanosine + Phosphate <=> Guanine + Alpha-D-Ribose 1-phosphate | cytosol | 2.4.2.15 | WP_075762499.1 | -
Pyrimidine-nucleoside phosphorylase (uracil) | Phosphate + Uridine <=> Alpha-D-Ribose 1-phosphate + Uracil | cytosol | 2.4.2.3 | WP_075765277.1 | -
Uracil phosphoribosyltransferase | 5-Phospho-alpha-D-ribose 1-diphosphate + Uracil => Diphosphate + UMP | cytosol | 2.4.2.9 | WP_075765008.1 | -
5'-nucleotidase (UMP) | H2O + UMP => Phosphate + Uridine | cytosol | 3.1.3.5 | WP_075763089.1 or WP_075763221.1 or WP_075767533.1 or WP_075767737.1 | -
Uridine kinase (GTP:Uridine) | GTP + Uridine => GDP + H+ + UMP | cytosol | 2.7.1.48 | WP_075765379.1 | -
UMP kinase | ATP + UMP <=> ADP + UDP | cytosol | 2.7.4.4 | WP_075762714.1 or WP_075766545.1 | -
Adenine phosphoribosyltransferase | Adenine + 5-Phospho-alpha-D-ribose 1-diphosphate => AMP + Diphosphate | cytosol | 2.4.2.8 | WP_075768269.1 | -
Cytosine deaminase | Cytosine + H+ + H2O => Ammonium + Uracil | cytosol | 3.5.4.1 | WP_075761898.1 | -
Cytidylate kinase (CMP) | ATP + CMP <=> ADP + CDP | cytosol | 2.7.4.25 | WP_075766545.1 | -
Nucleoside-diphosphate kinase (ATP:CDP) | ATP + CDP <=> ADP + CTP | cytosol | 2.7.4.6 | WP_075763650.1 or WP_075768277.1 | -
Nucleoside-triphosphatase (CTP) | CTP + H2O => CDP + H+ + Phosphate | cytosol | 3.6.1.5 | WP_075768172.1 | -
Ribonucleoside-diphosphate reductase (CDP) | CDP + Reduced thioredoxin => DCDP + H2O + Oxidized thioredoxin | cytosol | 1.17.4.1 | WP_075762096.1 or WP_075763279.1 or WP_075765879.1 or (WP_075766587.1 and WP_075766588.1) or (WP_075763279.1 and WP_075766587.1 and WP_075766588.1) or (WP_075765879.1 and WP_075766587.1 and WP_075766588.1) | -
Cytidylate kinase (dCMP) | ATP + DCMP <=> ADP + DCDP | cytosol | 2.7.4.25 | WP_075766545.1 | -
Nucleoside-diphosphate kinase (ATP:dCDP) | ATP + DCDP <=> ADP + DCTP | cytosol | 2.7.4.6 | WP_075763650.1 or WP_075768277.1 | -
DCTP deaminase | DCTP + H+ + H2O => DUTP + Ammonium | cytosol | 3.5.4.13 | WP_075766222.1 | -
DUTP diphosphatase | DUTP + H2O => DUMP + H+ + Diphosphate | cytosol | 3.6.1.23 | WP_075763020.1 or WP_075768097.1 | -
5'-nucleotidase (dUMP) | DUMP + H2O => Deoxyuridine + Phosphate | cytosol | 3.1.3.89 | WP_075763089.1 or WP_075763221.1 or WP_075764167.1 or WP_075767533.1 or WP_075767737.1 | -
Deoxyuridine kinase (ATP:Deoxyuridine) | ATP + Deoxyuridine => ADP + DUMP + H+ | cytosol | 2.7.1.21 | WP_075768332.1 | -
Thymidylate synthase | DUMP + 5,10-Methylenetetrahydrofolate => 7,8-Dihydrofolate + DTMP | cytosol | 2.1.1.45 | WP_075762546.1 or WP_075766969.1 | -
DTMP kinase | ATP + DTMP <=> ADP + DTDP | cytosol | 2.7.4.9 | WP_075765323.1 | -
Nucleoside-diphosphate kinase (ATP:dTDP) | ATP + DTDP <=> ADP + DTTP | cytosol | 2.7.4.6 | WP_075763650.1 or WP_075768277.1 | -
Nucleoside triphosphate pyrophosphorylase (dttp) | DTTP + H2O => DTMP + H+ + Diphosphate | cytosol | 3.6.1.19 | WP_075763096.1 or WP_075768097.1 | -
5'-nucleotidase (dTMP) | DTMP + H2O => Phosphate + Thymidine | cytosol | 3.1.3.89 | WP_075763089.1 or WP_075763221.1 or WP_075764167.1 or WP_075767533.1 or WP_075767737.1 | -
Thymidine kinase (ATP:thymidine) | ATP + Thymidine => ADP + DTMP + H+ | cytosol | 2.7.1.21 | WP_075768332.1 | -
Uridylate kinase (dUMP) | ATP + DUMP <=> ADP + DUDP | cytosol | 2.7.4.9 | WP_075762714.1 | -
Nucleoside-diphosphate kinase (ATP:dUDP) | ATP + DUDP <=> ADP + DUTP | cytosol | 2.7.4.6 | WP_075763650.1 or WP_075768277.1 | -
Nucleoside triphosphate pyrophosphorylase (dctp) | DCTP + H2O => DCMP + H+ + Diphosphate | cytosol | 3.6.1.65 | WP_075763096.1 or WP_075764207.1 or WP_075768097.1 | -
5'-nucleotidase (dCMP) | DCMP + H2O => Deoxycytidine + Phosphate | cytosol | 3.1.3.89 | WP_075763089.1 or WP_075763221.1 or WP_075764167.1 or WP_075767533.1 | -
Deoxycytidine deaminase | Deoxycytidine + H+ + H2O => Deoxyuridine + Ammonium | cytosol | 3.5.4.5 | WP_075767311.1 | -
Nucleoside triphosphate pyrophosphorylase (ctp) | CTP + H2O => CMP + H+ + Diphosphate | cytosol | 3.6.1.8 | WP_075763096.1 or WP_075764207.1 | -
Ribonucleoside triphosphate reductase  CTP | CTP + Reduced thioredoxin => DCTP + H2O + Oxidized thioredoxin | cytosol | 1.17.4.2 | WP_075767713.1 | -
Ribonucleoside-triphosphate reductase (CTP) (flavodoxin) | CTP + Flavodoxin (reduced) - obsolete => DCTP + H2O + Flavodoxin (oxidized) - obsolete | cytosol | - | (WP_075762561.1 and WP_075767713.1) or (WP_075767713.1 and WP_075768288.1) or (WP_075762561.1 and WP_075762989.1 and WP_075767713.1 and WP_075767714.1) or (WP_075762989.1 and WP_075767713.1 and WP_075767714.1 and WP_075768288.1) | -
Ribonucleoside-triphosphate reductase (CTP) (flavodoxin) | CTP + 2 Flavodoxin reduced + 2 H+ => DCTP + 2 Flavodoxin semi oxidized + H2O | cytosol | - | (WP_075762561.1 and WP_075767713.1) or (WP_075767713.1 and WP_075768288.1) or (WP_075762561.1 and WP_075762989.1 and WP_075767713.1 and WP_075767714.1) or (WP_075762989.1 and WP_075767713.1 and WP_075767714.1 and WP_075768288.1) | -
Diguanylate cyclase | 2 GTP => 2 Diphosphate + Cyclic diguanosine monophosphate | cytosol | - | WP_075761933.1 or WP_075762441.1 or WP_075762699.1 or WP_075763330.1 or WP_075763341.1 or WP_075763861.1 or WP_075765115.1 or WP_075766150.1 or WP_075766942.1 or WP_075768091.1 or WP_075768143.1 or WP_083651698.1 or WP_083651736.1 or WP_083651881.1 or WP_083651938.1 or WP_089153733.1 | -
GTP diphosphohydrolase | GTP + 2 H2O => GMP + 2 H+ + 2 Phosphate | cytosol | 3.6.1.5 | WP_075767523.1 | -
GTP amine hydrolysis (spontaneous) | GTP + H+ + H2O => Ammonium + XTP | cytosol | - | none (spontaneous) | -
Nucleoside triphosphate pyrophosphorylase (xtp) | H2O + XTP => H+ + Diphosphate + Xanthosine 5'-phosphate | cytosol | 3.6.1.66 | WP_075763151.1 | -
Guanylate cyclase | GTP => 3',5'-Cyclic GMP + Diphosphate | cytosol | 4.6.1.2 | WP_075764526.1 | -
3',5'-cyclic-nucleotide phosphodiesterase | 3',5'-Cyclic GMP + H2O => GMP + H+ | cytosol | 3.1.4.35 | WP_075767073.1 or WP_075767296.1 | -
Linear diguanylate phosphodiesterase | H2O + 5-Phosphoguanylyl(3->5)guanosine => 2 GMP + H+ | cytosol | - | - | -
Nucleoside-diphosphate kinase (ATP:GDP) | ATP + GDP <=> ADP + GTP | cytosol | 2.7.4.6 | WP_075763650.1 or WP_075768277.1 | -
Nucleoside-diphosphate kinase (ATP:UDP) | ATP + UDP <=> ADP + UTP | cytosol | 2.7.4.6 | WP_075763650.1 or WP_075768277.1 | -
Nucleoside triphosphate pyrophosphorylase (utp) | H2O + UTP => H+ + Diphosphate + UMP | cytosol | 3.6.1.8 | WP_075763096.1 | -
Ribonucleoside triphosphate reductase  UTP | Reduced thioredoxin + UTP => DUTP + H2O + Oxidized thioredoxin | cytosol | 1.17.4.2 | WP_075767713.1 | -
Ribonucleoside-triphosphate reductase (UTP) (flavodoxin) | UTP + Flavodoxin (reduced) - obsolete => DUTP + H2O + Flavodoxin (oxidized) - obsolete | cytosol | - | (WP_075762561.1 and WP_075767713.1) or (WP_075767713.1 and WP_075768288.1) or (WP_075762561.1 and WP_075762989.1 and WP_075767713.1 and WP_075767714.1) or (WP_075762989.1 and WP_075767713.1 and WP_075767714.1 and WP_075768288.1) | -
Ribonucleoside-triphosphate reductase (UTP) (flavodoxin) | 2 Flavodoxin reduced + 2 H+ + UTP => DUTP + 2 Flavodoxin semi oxidized + H2O | cytosol | - | (WP_075762561.1 and WP_075767713.1) or (WP_075767713.1 and WP_075768288.1) or (WP_075762561.1 and WP_075762989.1 and WP_075767713.1 and WP_075767714.1) or (WP_075762989.1 and WP_075767713.1 and WP_075767714.1 and WP_075768288.1) | -
Nicotinate-nucleotide adenylyltransferase | ATP + H+ + Nicotinate D-ribonucleotide <=> Deamino-NAD+ + Diphosphate | cytosol | 2.7.7.18 | WP_075767521.1 | -
5'-nucleotidase (XMP) | H2O + Xanthosine 5'-phosphate => Phosphate + Xanthosine | periplasm | 3.1.3.5 | WP_075762340.1 or WP_075763221.1 | -
5'-nucleotidase (IMP) | H2O + IMP => Inosine + Phosphate | periplasm | 3.1.3.5 | WP_075762340.1 or WP_075763221.1 | -
5'-nucleotidase (dIMP) (periplasm) | DIMP + H2O => Deoxyinosine + Phosphate | periplasm | - | WP_075762340.1 or WP_075763221.1 | -
5'-nucleotidase (dUMP) | DUMP + H2O => Deoxyuridine + Phosphate | periplasm | 3.1.3.89 | WP_075762340.1 or WP_075763221.1 | -
5'-nucleotidase (UMP) | H2O + UMP => Phosphate + Uridine | periplasm | 3.1.3.5 | WP_075762340.1 or WP_075763221.1 | -
5'-nucleotidase (dCMP) | DCMP + H2O => Deoxycytidine + Phosphate | periplasm | 3.1.3.89 | WP_075762340.1 or WP_075763221.1 | -
5'-nucleotidase (CMP) | CMP + H2O => Cytidine + Phosphate | cytosol | 3.1.3.91 | WP_075763089.1 or WP_075763221.1 or WP_075767533.1 | -
Cytidine deaminase | Cytidine + H+ + H2O => Ammonium + Uridine | cytosol | 3.5.4.5 | WP_075767311.1 | -
Cytidine kinase (GTP) | Cytidine + GTP => CMP + GDP + H+ | cytosol | 2.7.1.48 | WP_075765379.1 | -
5'-nucleotidase (CMP) | CMP + H2O => Cytidine + Phosphate | periplasm | 3.1.3.91 | WP_075762340.1 or WP_075763221.1 | -
5'-nucleotidase (dTMP) | DTMP + H2O => Phosphate + Thymidine | periplasm | 3.1.3.89 | WP_075762340.1 or WP_075763221.1 | -
5'-nucleotidase (dAMP) | DAMP + H2O => Deoxyadenosine + Phosphate | periplasm | 3.1.3.89 | WP_075762340.1 or WP_075763221.1 | -
5'-nucleotidase (AMP) | AMP + H2O => Adenosine + Phosphate | cytosol | 3.1.3.5 | WP_075763089.1 or WP_075763221.1 or WP_075767533.1 | -
Adenosine deaminase | Adenosine + H+ + H2O => Inosine + Ammonium | cytosol | 3.5.4.4 | WP_075762269.1 or WP_075766046.1 | -
Adenosine kinase | Adenosine + ATP => ADP + AMP + H+ | cytosol | 2.7.1.74 | WP_075768277.1 | -
5'-nucleotidase (AMP) | AMP + H2O => Adenosine + Phosphate | periplasm | 3.1.3.5 | WP_075762340.1 or WP_075763221.1 | -
5'-nucleotidase (dGMP) | DGMP + H2O => Deoxyguanosine + Phosphate | periplasm | 3.1.3.89 | WP_075762340.1 or WP_075763221.1 | -
5'-nucleotidase (GMP) | GMP + H2O => Guanosine + Phosphate | periplasm | 3.1.3.5 | WP_075762340.1 or WP_075763221.1 | -
Nucleoside-triphosphatase (GTP) | GTP + H2O => GDP + H+ + Phosphate | cytosol | 3.6.5.6 | WP_075768172.1 | -
Nucleoside triphosphate pyrophosphorylase (gtp) | GTP + H2O => GMP + H+ + Diphosphate | cytosol | 3.6.1.8 | WP_075762440.1 or WP_075763096.1 | -
Nucleoside triphosphate pyrophosphorylase (atp) | ATP + H2O => AMP + H+ + Diphosphate | cytosol | 3.6.1.8 | WP_075763096.1 | -
Nucleoside triphosphate tripolyhydrolase | GTP + H2O => Guanosine + Inorganic triphosphate | cytosol | - | WP_075764165.1 | -
Ribonucleoside-diphosphate reductase (ADP) | ADP + Reduced thioredoxin => DADP + H2O + Oxidized thioredoxin | cytosol | 1.17.4.1 | WP_075762096.1 or WP_075763279.1 or WP_075765879.1 or (WP_075766587.1 and WP_075766588.1) or (WP_075763279.1 and WP_075766587.1 and WP_075766588.1) or (WP_075765879.1 and WP_075766587.1 and WP_075766588.1) | -
Deoxyadenylate kinase | ATP + DAMP <=> ADP + DADP | cytosol | 2.7.4.3 | WP_075763557.1 or WP_075768277.1 | -
Nucleoside-diphosphate kinase (ATP:dADP) | ATP + DADP <=> ADP + DATP | cytosol | 2.7.4.6 | WP_075763650.1 or WP_075768277.1 | -
DATP amine hydrolysis (spontaneous) | DATP + H+ + H2O => DITP + Ammonium | cytosol | - | none (spontaneous) | -
Nucleoside triphosphate pyrophosphorylase (ditp) | DITP + H2O => DIMP + H+ + Diphosphate | cytosol | 3.6.1.66 | WP_075763151.1 | -
5'-nucleotidase (dIMP) | DIMP + H2O => Deoxyinosine + Phosphate | cytosol | - | WP_075763089.1 or WP_075764167.1 | -
Nucleoside triphosphate pyrophosphorylase (datp) | DATP + H2O => DAMP + H+ + Diphosphate | cytosol | 3.6.1.19 | WP_075763096.1 | -
5'-nucleotidase (dAMP) | DAMP + H2O => Deoxyadenosine + Phosphate | cytosol | 3.1.3.89 | WP_075763089.1 or WP_075763221.1 or WP_075764167.1 or WP_075767533.1 | -
Deoxyadenosine deaminase | Deoxyadenosine + H+ + H2O => Deoxyinosine + Ammonium | cytosol | 3.5.4.4 | WP_075762269.1 or WP_075766046.1 | -
Ribonucleoside-diphosphate reductase (GDP) | GDP + Reduced thioredoxin => DGDP + H2O + Oxidized thioredoxin | cytosol | 1.17.4.1 | WP_075762096.1 or WP_075763279.1 or WP_075765879.1 or (WP_075766587.1 and WP_075766588.1) or (WP_075763279.1 and WP_075766587.1 and WP_075766588.1) or (WP_075765879.1 and WP_075766587.1 and WP_075766588.1) | -
Deoxyguanylate kinase (dGMP:ATP) | ATP + DGMP <=> ADP + DGDP | cytosol | 2.7.4.8 | WP_075763035.1 | -
Nucleoside-diphosphate kinase (ATP:dGDP) | ATP + DGDP <=> ADP + DGTP | cytosol | 2.7.4.6 | WP_075763650.1 or WP_075768277.1 | -
Nucleoside triphosphate pyrophosphorylase (dgtp) | DGTP + H2O => DGMP + H+ + Diphosphate | cytosol | 3.6.1.19 | WP_075762440.1 or WP_075763096.1 | -
5'-nucleotidase (dGMP) | DGMP + H2O => Deoxyguanosine + Phosphate | cytosol | 3.1.3.89 | WP_075763089.1 or WP_075763221.1 or WP_075764167.1 or WP_075767533.1 | -
Nucleoside triphosphate tripolyhydrolase | DGTP + H2O => Deoxyguanosine + Inorganic triphosphate | cytosol | 3.1.5.1 | WP_075764165.1 | -
Ribonucleoside-diphosphate reductase (UDP) | Reduced thioredoxin + UDP => DUDP + H2O + Oxidized thioredoxin | cytosol | 1.17.4.1 | WP_075762096.1 or WP_075763279.1 or WP_075765879.1 or (WP_075766587.1 and WP_075766588.1) or (WP_075763279.1 and WP_075766587.1 and WP_075766588.1) or (WP_075765879.1 and WP_075766587.1 and WP_075766588.1) | -
Ribonucleoside triphosphate reductase  ATP | ATP + Reduced thioredoxin => DATP + H2O + Oxidized thioredoxin | cytosol | 1.17.4.2 | WP_075767713.1 | -
Ribonucleoside-triphosphate reductase (ATP) (flavodoxin) | ATP + Flavodoxin (reduced) - obsolete => DATP + H2O + Flavodoxin (oxidized) - obsolete | cytosol | - | (WP_075762561.1 and WP_075767713.1) or (WP_075767713.1 and WP_075768288.1) or (WP_075762561.1 and WP_075762989.1 and WP_075767713.1 and WP_075767714.1) or (WP_075762989.1 and WP_075767713.1 and WP_075767714.1 and WP_075768288.1) | -
Ribonucleoside-triphosphate reductase (ATP) (flavodoxin) | ATP + 2 Flavodoxin reduced + 2 H+ => DATP + 2 Flavodoxin semi oxidized + H2O | cytosol | - | (WP_075762561.1 and WP_075767713.1) or (WP_075767713.1 and WP_075768288.1) or (WP_075762561.1 and WP_075762989.1 and WP_075767713.1 and WP_075767714.1) or (WP_075762989.1 and WP_075767713.1 and WP_075767714.1 and WP_075768288.1) | -
Ribonucleoside triphosphate reductase  GTP | GTP + Reduced thioredoxin => DGTP + H2O + Oxidized thioredoxin | cytosol | 1.17.4.2 | WP_075767713.1 | -
Ribonucleoside-triphosphate reductase (GTP) (flavodoxin) | GTP + Flavodoxin (reduced) - obsolete => DGTP + H2O + Flavodoxin (oxidized) - obsolete | cytosol | - | (WP_075762561.1 and WP_075767713.1) or (WP_075767713.1 and WP_075768288.1) or (WP_075762561.1 and WP_075762989.1 and WP_075767713.1 and WP_075767714.1) or (WP_075762989.1 and WP_075767713.1 and WP_075767714.1 and WP_075768288.1) | -
Ribonucleoside-triphosphate reductase (GTP) (flavodoxin) | 2 Flavodoxin reduced + GTP + 2 H+ => DGTP + 2 Flavodoxin semi oxidized + H2O | cytosol | - | (WP_075762561.1 and WP_075767713.1) or (WP_075767713.1 and WP_075768288.1) or (WP_075762561.1 and WP_075762989.1 and WP_075767713.1 and WP_075767714.1) or (WP_075762989.1 and WP_075767713.1 and WP_075767714.1 and WP_075768288.1) | -

Subsystem: Nucleotide Salvage Pathway